# Integrin signaling - Vigna radiata (mung bean)
KEGG pathway vra04518
Organism: Vigna radiata (mung bean) (Eukaryotes > Plants > Eudicots > Pea family)
The steps and any description are KEGG's general ones. This genome's genes are matched to them by orthology.

Genes
  106754214: rac-like GTP-binding protein RAC2 [K04392]
  106756068: rac-like GTP-binding protein RAC1 [K04392]
  106760762: rac-like GTP-binding protein RAC1 [K04392]
  106760785: rac-like GTP-binding protein ARAC8 [K04392]
  106762184: rac-like GTP-binding protein RAC1 [K04392]
  106766750: rac-like GTP-binding protein RHO1 [K04392]
  106766755: rac-like GTP-binding protein RAC13 [K04392]
  106766827: rac-like GTP-binding protein RAC1 isoform X1 [K04392]
  106771278: rac-like GTP-binding protein ARAC7 isoform X1 [K04392]
  106777517: rac-like GTP-binding protein RHO1 [K04392]
  106780615: rac-like GTP-binding protein RAC2 [K04392]
  106775854: shaggy-related protein kinase kappa isoform X1 [K03083; EC 2.7.11.26]
  106777509: serine/threonine-protein kinase TOR isoform X2 [K07203; EC 2.7.11.1]
